EMBL GEMs Streptomyces azureus ATCC 14921: Anaplerotic Reactions
Organism: Streptomyces azureus ATCC 14921
7 reactions and 9 genes.
The model file names no subsystems; reactions are grouped by the subsystem or pathway that their identifiers have in BiGG, VMH, KEGG or MetaCyc, so a group may be only a fragment of its pathway.

reaction | equation | compartment | EC | gene rule | PMID
MALS: Malate synthase | Acetyl-CoA + Glyoxylate + H2O -> CoA + H+ + L-Malate | cytosol | 2.3.3.9 | WP_059415264.1 | -
ME1: Malic enzyme (NAD) | L-Malate + NAD+ -> CO2 + NADH + Pyruvate | cytosol | 1.1.1.39 | WP_059416591.1 or WP_078945441.1 or WP_078945603.1 | -
ME2: Malic enzyme (NADP) | L-Malate + NADP+ -> CO2 + NADPH + Pyruvate | cytosol | 1.1.1.40 | WP_059416591.1 or WP_059421425.1 | -
PPA: Inorganic diphosphatase | H2O + Diphosphate -> H+ + 2 Phosphate | cytosol | 3.6.1.1 | WP_031487466.1 or WP_059424393.1 | -
PPA2: Inorganic triphosphatase | H2O + Inorganic triphosphate -> H+ + Phosphate + Diphosphate | cytosol | 3.6.1.25 | WP_059424393.1 | -
PPC: Phosphoenolpyruvate carboxylase | CO2 + H2O + Phosphoenolpyruvate -> H+ + Oxaloacetate + Phosphate | cytosol | 4.1.1.31 | WP_059415901.1 | -
PPCK: Phosphoenolpyruvate carboxykinase | ATP + Oxaloacetate -> ADP + CO2 + Phosphoenolpyruvate | cytosol | 4.1.1.49 | WP_059414237.1 | -

Genes: WP_059415264.1, WP_059416591.1, WP_078945441.1, WP_078945603.1, WP_059421425.1, WP_031487466.1, WP_059424393.1, WP_059415901.1, WP_059414237.1